L-histidine degradation into L-glutamate in Ceuthmochares aereus

Class: Amino-acid degradation. Proteins placed by automatic annotation (unreviewed entries).

Sub-pathway: N-formimidoyl-L-glutamate from L-histidine
Step 3 of 3: imidazolonepropionase (EC 3.5.2.7). Genes: Amdhd1 (CEUAER_R04290, A0A7L4JQP2)
  4-imidazolone-5-propanoate + H2O = N-formimidoyl-L-glutamate [RHEA:23660]

Not placed at a step:
Other members. Genes: Ftcd (CEUAER_R08766, A0A7L4KDW5)
